Photosystem I in Candidatus Aminicenantes bacterium

Genome GCA_020344415.1 (Other_Bacteria); 2 of 17 orthologous groups present.

- Ycf3, Photosystem I assembly protein Ycf3, contains TPR repeats (COG5713): JSV96_10380 (UCC38246.1, 714 aa), JSV96_16135 (UCC39304.1, 1041 aa)
- Ycf37, Photosystem I assembly protein Ycf37, contains TPR repeats (COG5714): JSV96_01345 (UCC40130.1, 688 aa), JSV96_01680 (UCC40192.1, 774 aa), JSV96_03385 (UCC40502.1, 392 aa), JSV96_03785 (UCC40577.1, 536 aa), JSV96_09230 (UCC41575.1, 1023 aa), JSV96_12285 (UCC38598.1, 492 aa), JSV96_12380 (UCC38616.1, 794 aa), JSV96_12825 (UCC38693.1, 312 aa), JSV96_16610 (UCC39388.1, 120 aa), JSV96_18490 (UCC39735.1, 514 aa), JSV96_18660 (UCC39769.1, 689 aa)
Not found in this genome: PsaA (COG5701), PsaB (COG5702), PsaC (COG5703), PsaD (COG5704), PsaE (COG5705), PsaF (COG5706), PsaI (COG5707), PsaJ (COG5708), PsaK (COG5709), PsaL (COG5710), PsaM (COG5711), Ycf4 (COG5712), Ycf33 (COG5715), LHCA5 (COG5743), PsaX (COG5745)
